Organism: Leclercia adecarboxylata USDA-ARS-USMARC-60222, genome GCF_001518835.1 (Gammaproteobacteria); 11 of 11 orthologous groups of one pathway present.

- MurA, UDP-N-acetylglucosamine enolpyruvyl transferase (COG0766; EC 2.5.1.7): APT61_RS02705 (WP_059307107.1, 419 aa)
- MurB, UDP-N-acetylmuramate dehydrogenase (COG0812; 1.3.1.98): APT61_RS01180 (WP_059307000.1, 342 aa)
- MurC, UDP-N-acetylmuramate-alanine ligase (COG0773; EC 6.3.2.8): APT61_RS18605 (WP_032616539.1, 491 aa), APT61_RS20030 (WP_032616239.1, 457 aa)
- MurD, UDP-N-acetylmuramoylalanine-D-glutamate ligase (COG0771; EC 6.3.2.9): APT61_RS18620 (WP_059308726.1, 438 aa)
- MurE, UDP-N-acetylmuramyl tripeptide synthase (COG0769; EC 6.3.2.13): APT61_RS18635 (WP_059308728.1, 495 aa)
- MurF, UDP-N-acetylmuramyl pentapeptide synthase (COG0770; EC 6.3.2.10): APT61_RS06515 (WP_059307451.1, 1124 aa), APT61_RS18630 (WP_059308727.1, 451 aa)
- Rfe, UDP-N-acetylmuramyl pentapeptide phosphotransferase/UDP-N-acetylglucosamine-1-phosphate transferase (COG0472; EC 2.7.8.13): APT61_RS00850 (WP_032615180.1, 367 aa), APT61_RS18625 (WP_032616534.1, 360 aa)
- MurG, UDP-N-acetylglucosamine:LPS N-acetylglucosamine transferase (COG0707; EC 2.4.1.227): APT61_RS18610 (WP_032616538.1, 354 aa)
- MurI, Glutamate racemase (COG0796; EC 5.1.1.3): APT61_RS00720 (WP_032615226.1, 283 aa)
- DdlA, D-alanine-D-alanine ligase (COG1181; EC 6.3.2.4): APT61_RS17600 (WP_059309141.1, 366 aa), APT61_RS18600 (WP_032616540.1, 306 aa)
- Alr, Alanine racemase (COG0787; EC 5.1.1.1): APT61_RS08925 (WP_032611448.1, 356 aa), APT61_RS20895 (WP_059308947.1, 359 aa)

Pathway or system: Mureine biosynthesis.
